Chloroalkane and chloroalkene degradation - Candidatus Accumulibacter cognatus
KEGG pathway acog00625
Organism: Candidatus Accumulibacter cognatus (Prokaryotes > Bacteria > Betaproteobacteria > Accumulibacter)
Projected from a reference pathway through KEGG orthologs, so not all of it need apply to this organism.
Only part of this genome's gene assignments is listed here.
Class: Metabolism > Xenobiotics biodegradation and metabolism

[Reactions]
Chloroacetic acid => Glycolate. Chloroacetic acid + H2O <=> Glycolate + Hydrochloric acid (R05287, EC 3.8.1.2). Catalysed by 2-haloacid dehalogenase: HWD57_21995.
Acetylene => Ethylene. Acetylene + Reduced ferredoxin + 2 H+ + ATP + H2O <=> Ethylene + Oxidized ferredoxin + ADP + Orthophosphate (R05496, EC 1.18.6.1). Catalysed by nitrogenase molybdenum-iron protein alpha chain: nifD (HWD57_07940); nitrogenase iron protein NifH: nifH (HWD57_07945).
